SRR22360838_bin.6 (ParkinsonLab/Chicken_microbiome): (aminomethyl)phosphonate degradation
Organism: Candidatus Ureaplasma intestinipullorum
6 reactions and 2 genes.
The model file names no subsystems; reactions are grouped by the subsystem or pathway that their identifiers have in BiGG, VMH, KEGG or MetaCyc, so a group may be only a fragment of its pathway.

1. diphosphate phosphohydrolase, EC 3.6.1.1
   H2O + PPi -> 2 Phosphate + H+  (cytosol)
   Genes: k141_12039_6839_7375

2. Triphosphate phosphohydrolase, EC 3.6.1.1
   H2O + Triphosphate -> PPi + Phosphate + H+  (cytosol)
   Genes: k141_12039_6839_7375

3. AMP:diphosphate phospho-D-ribosyltransferase, EC 2.4.2.7
   PRPP + Adenine -> PPi + H+ + AMP  (cytosol)
   Genes: k141_6228_15845_16363

4. GMP:diphosphate 5-phospho-alpha-D-ribosyltransferase, EC 2.4.2.7
   PRPP + Guanine -> PPi + H+ + GMP  (cytosol)
   Genes: k141_6228_15845_16363

5. 1-(5'-Phosphoribosyl)-5-amino-4-imidazolecarboxamide:pyrophosphate phosphoribosyltransferase, EC 2.4.2.7
   PRPP + 5-Amino-4-imidazolecarboxyamide -> PPi + H+ + AICAR  (cytosol)
   Genes: k141_6228_15845_16363

6. adenine phosphoribosyltransferase, EC 2.4.2.7
   PPi + H+ + AICAR <-> PRPP + C04051  (cytosol)
   Genes: k141_6228_15845_16363

Genes: k141_12039_6839_7375, k141_6228_15845_16363